Glycine cleavage in Methylophaga nitratireducenticrescens JAM1

Genome GCF_000260985.4 (Gammaproteobacteria); 2 of 5 orthologous groups present.

- GcvH, Glycine cleavage system protein H (lipoate-binding) (COG0509): Q7A_RS11250 (WP_014707706.1, 129 aa)
- Lpd, Dihydrolipoyl dehydrogenase (COG1249; EC 1.8.1.4): Q7A_RS01885 (WP_014705630.1, 451 aa), Q7A_RS10140 (WP_014707265.1, 597 aa)
Not found in this genome: GcvP1 (COG0403), GcvP2 (COG1003), GcvT (COG0404)
